Organism: Brevundimonas alba. Proteins placed by automatic annotation (unreviewed entries).

Sub-pathway: CDP-diacylglycerol from sn-glycerol 3-phosphate
Step 3 of 3: phosphatidate cytidylyltransferase (EC 2.7.7.41). Genes: GGQ87_002545 (A0A7X5YPB6)
  a 1,2-diacyl-sn-glycero-3-phosphate + CTP + H(+) = a CDP-1,2-diacyl-sn-glycerol + diphosphate [RHEA:16229]

Pathway: CDP-diacylglycerol biosynthesis (phospholipid metabolism) in Brevundimonas alba.
